# Lipoic acid metabolism - Flammeovirga pectinis
KEGG pathway fll00785
Organism: Flammeovirga pectinis (Prokaryotes > Bacteria > Bacteroidota > Flammeovirga)
Projected from a reference pathway through KEGG orthologs, so not all of it need apply to this organism.
Only part of this genome's gene assignments is listed here.
Class: Metabolism > Metabolism of cofactors and vitamins

Lipoic acid biosynthesis, plants and bacteria, octanoyl-ACP => dihydrolipoyl-E2/H (module M00881, complete in this genome)
1) Octanoyl-[acp] => [Lipoyl-carrier protein E2]-N6-octanoyl-L-lysine. Octanoyl-[acp] + Lipoyl-carrier protein E2 <=> [Lipoyl-carrier protein E2]-N6-octanoyl-L-lysine + Acyl-carrier protein (R12427, EC 2.3.1.181). Catalysed by lipoyl(octanoyl) transferase: lipB (EI427_19730).
2) [Lipoyl-carrier protein E2]-N6-octanoyl-L-lysine => Enzyme N6-(dihydrolipoyl)lysine. [Lipoyl-carrier protein E2]-N6-octanoyl-L-lysine + [Fe-S] cluster scaffold protein carrying a [4Fe-4S]2+ cluster + 2 S-Adenosyl-L-methionine + 2 Reduced [2Fe-2S] ferredoxin + 8 H+ <=> Enzyme N6-(dihydrolipoyl)lysine + [Fe-S] cluster scaffold protein + 2 Hydrogen sulfide + 4 Fe2+ + 2 L-Methionine + 2 5'-Deoxyadenosine + 2 Oxidized [2Fe-2S] ferredoxin (R12423, EC 2.8.1.8). Catalysed by lipoyl synthase: lipA (EI427_16090).
3) From the substrate of step 1: Octanoyl-[acp] => [Glycine cleavage system H]-N6-octanoyl-L-lysine. Octanoyl-[acp] + Glycine cleavage system H <=> [Glycine cleavage system H]-N6-octanoyl-L-lysine + Acyl-carrier protein (R12428, EC 2.3.1.181). Catalysed by lipoyl(octanoyl) transferase: lipB.
4) [Glycine cleavage system H]-N6-octanoyl-L-lysine => Dihydrolipoylprotein. [Glycine cleavage system H]-N6-octanoyl-L-lysine + [Fe-S] cluster scaffold protein carrying a [4Fe-4S]2+ cluster + 2 S-Adenosyl-L-methionine + 2 Reduced [2Fe-2S] ferredoxin + 8 H+ <=> Dihydrolipoylprotein + [Fe-S] cluster scaffold protein + 2 Hydrogen sulfide + 4 Fe2+ + 2 L-Methionine + 2 5'-Deoxyadenosine + 2 Oxidized [2Fe-2S] ferredoxin (R12424, EC 2.8.1.8). Catalysed by lipoyl synthase: lipA.

Glycine cleavage system (module M00621, complete in this genome)
1) Glycine + Lipoylprotein <=> [Protein]-S8-aminomethyldihydrolipoyllysine + CO2 (R03425, EC 1.4.4.2). Catalysed by glycine cleavage system P protein (glycine dehydrogenase): gcvP (EI427_02710).
2) [Protein]-S8-aminomethyldihydrolipoyllysine + Tetrahydrofolate <=> Dihydrolipoylprotein + 5,10-Methylenetetrahydrofolate + Ammonia (R04125, EC 2.1.2.10). Catalysed by glycine cleavage system T protein (aminomethyltransferase): gcvT (EI427_07770).
3) Dihydrolipoylprotein <=> Lipoylprotein. Dihydrolipoylprotein + NAD+ <=> Lipoylprotein + NADH + H+ (R03815, EC 1.8.1.4). Catalysed by dihydrolipoyl dehydrogenase: lpdA (EI427_09120), lpdA (EI427_20025).
4) From the substrate of step 2: Glycine + Tetrahydrofolate => Ammonia + 5,10-Methylenetetrahydrofolate. Glycine + Tetrahydrofolate + NAD+ <=> 5,10-Methylenetetrahydrofolate + Ammonia + CO2 + NADH + H+ (R01221, EC 1.4.1.27). Catalysed by glycine cleavage system P protein (glycine dehydrogenase): gcvP; dihydrolipoyl dehydrogenase: lpdA; glycine cleavage system T protein (aminomethyltransferase): gcvT; glycine cleavage system H protein: gcvH (EI427_19045).

Further reactions
- Pyruvate + Thiamin diphosphate => 2-(alpha-Hydroxyethyl)thiamine diphosphate. Pyruvate + Thiamin diphosphate <=> 2-(alpha-Hydroxyethyl)thiamine diphosphate + CO2 (R00014, EC 1.2.4.1). Catalysed by pyruvate dehydrogenase E1 component subunit alpha: pdhA (EI427_19335).
- 2-(alpha-Hydroxyethyl)thiamine diphosphate + Enzyme N6-(lipoyl)lysine <=> [Dihydrolipoyllysine-residue acetyltransferase] S-acetyldihydrolipoyllysine + Thiamin diphosphate (R03270, EC 1.2.4.1). Catalysed by pyruvate dehydrogenase E1 component subunit alpha: pdhA.
- [Dihydrolipoyllysine-residue acetyltransferase] S-acetyldihydrolipoyllysine => Acetyl-CoA + Enzyme N6-(dihydrolipoyl)lysine. Acetyl-CoA + Enzyme N6-(dihydrolipoyl)lysine <=> CoA + [Dihydrolipoyllysine-residue acetyltransferase] S-acetyldihydrolipoyllysine (R02569, EC 2.3.1.12). Catalysed by pyruvate dehydrogenase E2 component (dihydrolipoyllysine-residue acetyltransferase): EI427_12295.
- Enzyme N6-(dihydrolipoyl)lysine <=> Enzyme N6-(lipoyl)lysine. Enzyme N6-(dihydrolipoyl)lysine + NAD+ <=> Enzyme N6-(lipoyl)lysine + NADH + H+ (R07618, EC 1.8.1.4). Catalysed by dihydrolipoyl dehydrogenase: lpdA.
- [Dihydrolipoyllysine-residue succinyltransferase] S-glutaryldihydrolipoyllysine => Enzyme N6-(dihydrolipoyl)lysine + Glutaryl-CoA. Glutaryl-CoA + Enzyme N6-(dihydrolipoyl)lysine <=> CoA + [Dihydrolipoyllysine-residue succinyltransferase] S-glutaryldihydrolipoyllysine (R02571, EC 2.3.1.61). Catalysed by 2-oxoglutarate dehydrogenase E2 component (dihydrolipoamide succinyltransferase): EI427_00520, odhB (EI427_09125).
- [Dihydrolipoyllysine-residue succinyltransferase] S-succinyldihydrolipoyllysine => Succinyl-CoA + Enzyme N6-(dihydrolipoyl)lysine. Succinyl-CoA + Enzyme N6-(dihydrolipoyl)lysine <=> CoA + [Dihydrolipoyllysine-residue succinyltransferase] S-succinyldihydrolipoyllysine (R02570, EC 2.3.1.61). Catalysed by 2-oxoglutarate dehydrogenase E2 component (dihydrolipoamide succinyltransferase): EI427_00520, odhB.

Modules complete in this genome
- Glycine cleavage system (M00621)
- Lipoic acid biosynthesis, plants and bacteria, octanoyl-ACP => dihydrolipoyl-E2/H (M00881)
